One subsystem of EMBL GEMs Lactobacillus zymae ACA DC 3411, a genome-scale metabolic model of Lactobacillus zymae ACA DC 3411: 4 reactions and 2 genes.
The model file names no subsystems; reactions are grouped by the subsystem or pathway that their identifiers have in BiGG, VMH, KEGG or MetaCyc, so a group may be only a fragment of its pathway.

1. Hydroxymethylpyrimidine kinase (CTP)
   4-Amino-5-hydroxymethyl-2-methylpyrimidine + CTP -> 4-Amino-2-methyl-5-phosphomethylpyrimidine + CDP + H+  (cytosol)
   Genes: WP_087742493.1

2. Hydroxymethylpyrimidine kinase (UTP)
   4-Amino-5-hydroxymethyl-2-methylpyrimidine + UTP -> 4-Amino-2-methyl-5-phosphomethylpyrimidine + H+ + UDP  (cytosol)
   Genes: WP_087742493.1

3. Hydroxymethylpyrimidine kinase (GTP)
   4-Amino-5-hydroxymethyl-2-methylpyrimidine + GTP -> 4-Amino-2-methyl-5-phosphomethylpyrimidine + GDP + H+  (cytosol)
   Genes: WP_087742493.1

4. Phosphopantothenate-cysteine ligase, EC 6.3.2.5
   D-4'-Phosphopantothenate + CTP + L-Cysteine -> N-((R)-4-Phosphopantothenoyl)-L-cysteine + CDP + H+ + Phosphate  (cytosol)
   Genes: WP_087742122.1

Genes: WP_087742493.1, WP_087742122.1

Subsystem: Vitamins and Cofactor Biosynthesis